Pathway: Galactose metabolism - Streptococcus mutans NN2025 (serotype c)
KEGG pathway smc00052
Organism: Streptococcus mutans NN2025 (serotype c) (Prokaryotes > Bacteria > Bacilli > Streptococcus)
Genes are placed on KEGG's reference pathway by orthology. The organism may not use every step.
Class: Metabolism > Carbohydrate metabolism

UDP-Gal biosynthesis, Gal => UDP-Gal (module M00554, complete in this genome):
Step 1: alpha-D-Galactose => alpha-D-Galactose 1-phosphate. ATP + alpha-D-Galactose <=> ADP + alpha-D-Galactose 1-phosphate (R01092, EC 2.7.1.6). Catalysed by galactokinase: galK (SmuNN2025_1129).
Step 2: alpha-D-Galactose 1-phosphate <=> UDP-alpha-D-galactose. UDP-glucose + alpha-D-Galactose 1-phosphate <=> D-Glucose 1-phosphate + UDP-alpha-D-galactose (R00955, EC 2.7.7.12). Catalysed by UDPglucose--hexose-1-phosphate uridylyltransferase: galT (SmuNN2025_1128).

Further reactions:
* UDP-alpha-D-galactose <=> UDP-glucose. UDP-glucose <=> UDP-alpha-D-galactose (R00291, EC 5.1.3.2). Catalysed by UDP-glucose 4-epimerase: galE (SmuNN2025_1127), SmuNN2025_1807.
* D-Tagatose 6-phosphate <=> D-Tagatose 1,6-bisphosphate. D-Tagatose 6-phosphate + ATP <=> D-Tagatose 1,6-bisphosphate + ADP (R03236, EC 2.7.1.11, 2.7.1.144). Catalysed by 6-phosphofructokinase 1: pfkA (SmuNN2025_0855); tagatose 6-phosphate kinase: lacC (SmuNN2025_0616).
* D-Tagatose 1,6-bisphosphate <=> Glycerone phosphate + D-Glyceraldehyde 3-phosphate (R01069, EC 4.1.2.40). Catalysed by tagatose 1,6-diphosphate aldolase: SmuNN2025_0106, lacD (SmuNN2025_0617).
* D-Tagatose 6-phosphate <=> D-Tagatose 1,6-bisphosphate. CTP + D-Tagatose 6-phosphate <=> CDP + D-Tagatose 1,6-bisphosphate (R03237, EC 2.7.1.11). Catalysed by 6-phosphofructokinase 1: pfkA.
* D-Tagatose 6-phosphate <=> D-Tagatose 1,6-bisphosphate. UTP + D-Tagatose 6-phosphate <=> UDP + D-Tagatose 1,6-bisphosphate (R03238, EC 2.7.1.11). Catalysed by 6-phosphofructokinase 1: pfkA.
* D-Tagatose 6-phosphate <=> D-Tagatose 1,6-bisphosphate. ITP + D-Tagatose 6-phosphate <=> IDP + D-Tagatose 1,6-bisphosphate (R03239, EC 2.7.1.11). Catalysed by 6-phosphofructokinase 1: pfkA.
* alpha-D-Glucose <=> alpha-D-Glucose 6-phosphate. ATP + alpha-D-Glucose <=> ADP + alpha-D-Glucose 6-phosphate (R01786, EC 2.7.1.2). Catalysed by glucokinase: glk (SmuNN2025_1429).
* Lactose => Lactose 6'-phosphate. Protein N(pi)-phospho-L-histidine + Lactose <=> Protein histidine + Lactose 6'-phosphate (R04393, EC 2.7.1.207). Catalysed by lactose PTS system EIIA component: lacF (SmuNN2025_0618); lactose PTS system EIICB component: lacE (SmuNN2025_0619).
* Lactose 6'-phosphate => D-Galactose 6-phosphate. Lactose 6'-phosphate + H2O <=> beta-D-Glucose + D-Galactose 6-phosphate (R03256, EC 3.2.1.85). Catalysed by 6-phospho-beta-galactosidase: lacG (SmuNN2025_0620).
* D-Galactose 6-phosphate <=> D-Tagatose 6-phosphate (R03240, EC 5.3.1.26). Catalysed by galactose-6-phosphate isomerase: lacA (SmuNN2025_0614), lacB (SmuNN2025_0615).
* alpha-D-Galactosyl-(1->3)-1D-myo-inositol <=> D-Galactose + myo-Inositol. alpha-D-Galactosyl-(1->3)-1D-myo-inositol + H2O <=> myo-Inositol + D-Galactose (R01194, EC 3.2.1.22). Catalysed by alpha-galactosidase: agaL (SmuNN2025_1137).
* Raffinose => Sucrose. Raffinose + H2O <=> D-Galactose + Sucrose (R01103, EC 3.2.1.22). Catalysed by alpha-galactosidase: agaL.
* Sucrose => D-Glucose + D-Fructose. Sucrose + H2O <=> D-Fructose + D-Glucose (R00801, EC 3.2.1.26). Catalysed by beta-fructofuranosidase: scrB (SmuNN2025_0295).
* Raffinose => Melibiose. Raffinose + H2O <=> Melibiose + D-Fructose (R02410, EC 3.2.1.26). Catalysed by beta-fructofuranosidase: scrB.
* Melibiose => D-Galactose + D-Glucose. Melibiose + H2O <=> D-Galactose + D-Glucose (R01101, EC 3.2.1.22). Catalysed by alpha-galactosidase: agaL.
* Stachyose => D-Galactose + Raffinose. Stachyose + H2O <=> Raffinose + D-Galactose (R03634, EC 3.2.1.22). Catalysed by alpha-galactosidase: agaL.
* Stachyose => D-Gal alpha 1->6D-Gal alpha 1->6D-Glucose. Stachyose + H2O <=> D-Gal alpha 1->6D-Gal alpha 1->6D-Glucose + D-Fructose (R03635, EC 3.2.1.26). Catalysed by beta-fructofuranosidase: scrB.
* D-Gal alpha 1->6D-Gal alpha 1->6D-Glucose => Melibiose + D-Galactose. D-Gal alpha 1->6D-Gal alpha 1->6D-Glucose + H2O <=> D-Galactose + Melibiose (R05549, EC 3.2.1.22). Catalysed by alpha-galactosidase: agaL.
* D-Glucose 1-phosphate <=> UDP-glucose. UTP + D-Glucose 1-phosphate <=> Diphosphate + UDP-glucose (R00289, EC 2.7.7.9). Catalysed by UTP--glucose-1-phosphate uridylyltransferase: SmuNN2025_1627.
* D-Glucose 1-phosphate <=> alpha-D-Glucose 6-phosphate (R00959, EC 5.4.2.2). Catalysed by phosphoglucomutase: pgm (SmuNN2025_0959).
* 3-beta-D-Galactosyl-sn-glycerol <=> Glycerol + D-Galactose. 3-beta-D-Galactosyl-sn-glycerol + H2O <=> D-Galactose + Glycerol (R01104, EC 3.2.1.22). Catalysed by alpha-galactosidase: agaL.
* Epimelibiose <=> D-Mannose + D-Galactose. Epimelibiose + H2O <=> D-Mannose + D-Galactose (R01329, EC 3.2.1.22). Catalysed by alpha-galactosidase: agaL.
* Melibiitol <=> D-Sorbitol + D-Galactose. Melibiitol + H2O <=> D-Sorbitol + D-Galactose (R02926, EC 3.2.1.22). Catalysed by alpha-galactosidase: agaL.
* N-Acetyl-D-galactosamine => N-Acetyl-D-galactosamine 6-phosphate. N-Acetyl-D-galactosamine + Protein N(pi)-phospho-L-histidine <=> N-Acetyl-D-galactosamine 6-phosphate + Protein histidine (R08366, EC 2.7.1.-). Catalysed by N-acetylgalactosamine PTS system EIIA component: SmuNN2025_0195.
* D-Galactosamine => D-Galactosamine 6-phosphate. D-Galactosamine + Protein N(pi)-phospho-L-histidine <=> D-Galactosamine 6-phosphate + Protein histidine (R08367, EC 2.7.1.-). Catalysed by N-acetylgalactosamine PTS system EIIA component: SmuNN2025_0195.

Modules complete in this genome:
* UDP-Gal biosynthesis, Gal => UDP-Gal (M00554)
